Thiamine metabolism - Mannheimia bovis
KEGG pathway mbos00730
Organism: Mannheimia bovis (Prokaryotes > Bacteria > other Gammaproteobacteria > Mannheimia)
Derived from the reference map by orthology, which does not show that the pathway is active here.
Class: Metabolism > Metabolism of cofactors and vitamins

[Thiamine salvage pathway, HMP/HET => TMP (module M00899, complete in this genome)]
1) 5-(2-Hydroxyethyl)-4-methylthiazole => 4-Methyl-5-(2-phosphooxyethyl)thiazole. ATP + 5-(2-Hydroxyethyl)-4-methylthiazole <=> ADP + 4-Methyl-5-(2-phosphooxyethyl)thiazole (R04448, EC 2.7.1.50). Catalysed by hydroxyethylthiazole kinase: thiM (ICJ55_04605).
2) New starting compound: 4-Amino-5-hydroxymethyl-2-methylpyrimidine => 4-Amino-2-methyl-5-(phosphooxymethyl)pyrimidine. ATP + 4-Amino-5-hydroxymethyl-2-methylpyrimidine <=> ADP + 4-Amino-2-methyl-5-(phosphooxymethyl)pyrimidine (R03471, EC 2.7.1.49). Catalysed by hydroxymethylpyrimidine kinase / phosphomethylpyrimidine kinase / thiamine-phosphate diphosphorylase: thiE (ICJ55_04555).
3) 4-Amino-2-methyl-5-(phosphooxymethyl)pyrimidine => 4-Amino-5-hydroxymethyl-2-methylpyrimidine diphosphate. ATP + 4-Amino-2-methyl-5-(phosphooxymethyl)pyrimidine <=> ADP + 4-Amino-5-hydroxymethyl-2-methylpyrimidine diphosphate (R04509, EC 2.7.4.7). Catalysed by hydroxymethylpyrimidine kinase / phosphomethylpyrimidine kinase / thiamine-phosphate diphosphorylase: thiE.
4) 4-Amino-5-hydroxymethyl-2-methylpyrimidine diphosphate + 4-Methyl-5-(2-phosphooxyethyl)thiazole => Thiamin monophosphate. 4-Amino-5-hydroxymethyl-2-methylpyrimidine diphosphate + 4-Methyl-5-(2-phosphooxyethyl)thiazole <=> Diphosphate + Thiamin monophosphate (R03223, EC 2.5.1.3). Catalysed by hydroxymethylpyrimidine kinase / phosphomethylpyrimidine kinase / thiamine-phosphate diphosphorylase: thiE.

[Further reactions]
  Adenylyl-[sulfur-carrier protein] => Thiocarboxy-[sulfur-carrier protein]. [Enzyme]-S-sulfanylcysteine + Adenylyl-[sulfur-carrier protein] + Reduced acceptor <=> AMP + Thiocarboxy-[sulfur-carrier protein] + [Enzyme]-cysteine + Acceptor (R07461, EC 2.8.1.4). Catalysed by tRNA uracil 4-sulfurtransferase: thiI (ICJ55_06100).
  4-Amino-5-hydroxymethyl-2-methylpyrimidine diphosphate + 2-(2-Carboxy-4-methylthiazol-5-yl)ethyl phosphate => Thiamin monophosphate. 4-Amino-5-hydroxymethyl-2-methylpyrimidine diphosphate + 2-(2-Carboxy-4-methylthiazol-5-yl)ethyl phosphate <=> Thiamin monophosphate + Diphosphate + CO2 (R10712, EC 2.5.1.3). Catalysed by hydroxymethylpyrimidine kinase / phosphomethylpyrimidine kinase / thiamine-phosphate diphosphorylase: thiE.
  Thiamin monophosphate => Thiamin diphosphate. ATP + Thiamin monophosphate <=> ADP + Thiamin diphosphate (R00617, EC 2.7.4.16). Catalysed by thiamine-monophosphate kinase: thiL (ICJ55_10030).
  Thiamin monophosphate => Thiamine. Thiamin monophosphate + H2O <=> Thiamine + Orthophosphate (R02135, EC 3.1.3.1, 3.1.3.100). Catalysed by alkaline phosphatase: ICJ55_01445; ribosome biogenesis GTPase / thiamine phosphate phosphatase: rsgA (ICJ55_00125).
  Thiamin diphosphate => Thiamin monophosphate. Thiamin diphosphate + H2O <=> Thiamin monophosphate + Orthophosphate (R00615, EC 3.6.1.-). Catalysed by ribosome biogenesis GTPase / thiamine phosphate phosphatase: rsgA.
  Thiamin diphosphate => Thiamin triphosphate. Thiamin diphosphate + ADP <=> Thiamin triphosphate + AMP (R11319, EC 2.7.4.3). Catalysed by adenylate kinase: adk (ICJ55_10545).
  Thiamine => 4-Amino-5-hydroxymethyl-2-methylpyrimidine + 5-(2-Hydroxyethyl)-4-methylthiazole. Thiamine + H2O <=> 4-Amino-5-hydroxymethyl-2-methylpyrimidine + 5-(2-Hydroxyethyl)-4-methylthiazole + H+ (R02133, EC 3.5.99.2). Catalysed by thiaminase (transcriptional activator TenA): tenA (ICJ55_03445).
  4-Amino-5-aminomethyl-2-methylpyrimidine => 4-Amino-5-hydroxymethyl-2-methylpyrimidine. 4-Amino-5-aminomethyl-2-methylpyrimidine + H2O <=> 4-Amino-5-hydroxymethyl-2-methylpyrimidine + Ammonia (R09993, EC 3.5.99.2). Catalysed by thiaminase (transcriptional activator TenA): tenA.
  D-Glyceraldehyde 3-phosphate + Pyruvate => 1-Deoxy-D-xylulose 5-phosphate. Pyruvate + D-Glyceraldehyde 3-phosphate <=> 1-Deoxy-D-xylulose 5-phosphate + CO2 (R05636, EC 2.2.1.7). Catalysed by 1-deoxy-D-xylulose-5-phosphate synthase: dxs (ICJ55_04945).
  [Enzyme]-cysteine + L-Cysteine => [Enzyme]-S-sulfanylcysteine. [Enzyme]-cysteine + L-Cysteine <=> [Enzyme]-S-sulfanylcysteine + L-Alanine (R07460, EC 2.8.1.7). Catalysed by cysteine desulfurase: ICJ55_08960.

[Modules complete in this genome]
  Thiamine salvage pathway, HMP/HET => TMP (M00899)
